# External stimuli response > temperature > heat response

Organism: Ananas comosus
Source: MapMan bin assignment (PLAZA 5.0)

External stimuli response > temperature > heat response > transcriptional regulator (HsfA1) (3):
Aco020850, Aco021879, LOC109714582

External stimuli response > temperature > heat response > monogalactosyldiacylglycerol lipase (HIL1) (1):
- Aco022544

External stimuli response > temperature > heat response > cytosolic chaperone (Hsp101) (2):
- LOC109722007 (chaperone protein ClpB1)
- Aco005619

External stimuli response > temperature > heat response > organellar chaperone (Clp-p/Clp-m) (1):
- Aco018162

Identifier: 26.4.2
Parent bin: External stimuli response > temperature
Child terms with annotated genes: External stimuli response > temperature > heat response > transcriptional regulator (HsfA1) (3); External stimuli response > temperature > heat response > monogalactosyldiacylglycerol lipase (HIL1) (1); External stimuli response > temperature > heat response > cytosolic chaperone (Hsp101) (2); External stimuli response > temperature > heat response > organellar chaperone (Clp-p/Clp-m) (1)
